Taurine biosynthesis in Drosophila virilis

Class: Organosulfur biosynthesis. Proteins placed by automatic annotation (unreviewed entries).

Sub-pathway: hypotaurine from L-cysteine
Step 1 of 2: cysteine dioxygenase (EC 1.13.11.20). Genes: Dvir\GJ21153 (Dvir_GJ21153, B4LM27)
  L-cysteine + O2 = 3-sulfino-L-alanine + H(+) [RHEA:20441]
